complex N-linked glycan biosynthesis (vertebrates) in Fucus serratus
Subsystem of 16bestgem Fucus serratus MALE, a genome-scale metabolic model of Fucus serratus. It holds 4 reactions and 16 genes.

1. 2.4.1.101-RXN
   UDP-N-acetyl-α-D-glucosamine + Man5(GlcNAc)2-[protein] (isomer 5A1,2) → H+ + Man5(GlcNAc)3-[protein] + UDP  (cytosol)
   Genes: (F_serratus_M_contig2358_7453_1) or (F_serratus_M_contig355_11376_1)

2. GnTIV (2.4.1.145-RXN)
   UDP-N-acetyl-α-D-glucosamine + Man3(GlcNAc)4-[protein] → a {β-D-GlcNAc-(1→2)-[β-D-GlcNAc-(1→4)]-α-D-Man-(1→3)-[β-D-GlcNAc-(1→2)-α-D-Man-(1→6)]-β-D-Man-(1→4)-β-D-GlcNAc-(1→4)-β-D-GlcNAc}-N-Asn-[protein] + UDP + H+  (cytosol)
   Genes: (F_serratus_M_contig241_7678_1) or (F_serratus_M_contig428_13123_1) or (F_serratus_M_contig399_12365_1)

3. GnTV (2.4.1.155-RXN)
   UDP-N-acetyl-α-D-glucosamine + a {β-D-GlcNAc-(1→2)-[β-D-GlcNAc-(1→4)]-α-D-Man-(1→3)-[β-D-GlcNAc-(1→2)-α-D-Man-(1→6)]-β-D-Man-(1→4)-β-D-GlcNAc-(1→4)-β-D-GlcNAc}-N-Asn-[protein] → a {β-D-GlcNAc-(1→2)-[β-D-GlcNAc-(1→4)]-α-D-Man-(1→3)-[β-D-GlcNAc-(1→2)-[β-D-GlcNAc-(1→6)]-α-D-Man-(1→6)]-β-D-Man-(1→4)-β-D-GlcNAc-(1→4)-β-D-GlcNAc}-N-Asn-[protein] + H+ + UDP  (cytosol)
   Genes: F_serratus_M_contig81_19500_1

4. FucT (2.4.1.68-RXN)
   GDP-β-L-fucose + Man3(GlcNAc)4-[protein] → an N4-{β-D-GlcNAc-(1→2)-α-D-Man-(1→3)-[β-D-GlcNAc-(1→2)-α-D-Man-(1→6)]-β-D-Man-(1→4)-β-D-GlcNAc-(1→4)-[α-L-Fuc-(1→6)]-β-D-GlcNAc}-N-Asn-[protein] + GDP + H+  (cytosol)
   Genes: (F_serratus_M_contig1304_2294_1 and F_serratus_M_contig140_2910_1 and F_serratus_M_contig3868_12116_1 and F_serratus_M_contig140_2912_1 and F_serratus_M_contig183_5120_1 and F_serratus_M_contig1499_3420_1 and F_serratus_M_contig3454_11070_1 and F_serratus_M_contig140_2911_1 and F_serratus_M_contig1071_699_1 and F_serratus_M_contig1611_4071_1) or (F_serratus_M_contig1304_2294_1 and F_serratus_M_contig140_2910_1 and F_serratus_M_contig3868_12116_1 and F_serratus_M_contig140_2912_1 and F_serratus_M_contig1499_3420_1 and F_serratus_M_contig3454_11070_1 and F_serratus_M_contig140_2911_1 and F_serratus_M_contig1071_699_1 and F_serratus_M_contig1611_4071_1) or (F_serratus_M_contig183_5120_1) or (F_serratus_M_contig1611_4071_1) or (F_serratus_M_contig3868_12116_1) or (F_serratus_M_contig3454_11070_1 and F_serratus_M_contig140_2912_1 and F_serratus_M_contig140_2910_1) or (F_serratus_M_contig1499_3420_1 and F_serratus_M_contig140_2911_1 and F_serratus_M_contig1071_699_1)

Genes: F_serratus_M_contig2358_7453_1, F_serratus_M_contig355_11376_1, F_serratus_M_contig241_7678_1, F_serratus_M_contig428_13123_1, F_serratus_M_contig399_12365_1, F_serratus_M_contig81_19500_1, F_serratus_M_contig1304_2294_1, F_serratus_M_contig140_2910_1, F_serratus_M_contig3868_12116_1, F_serratus_M_contig140_2912_1, F_serratus_M_contig183_5120_1, F_serratus_M_contig1499_3420_1, F_serratus_M_contig3454_11070_1, F_serratus_M_contig140_2911_1, F_serratus_M_contig1071_699_1, F_serratus_M_contig1611_4071_1